Organism: Pseudovirgaria hyperparasitica. Proteins placed by automatic annotation (unreviewed entries).

Sub-pathway: AMP from adenine
Step 1 of 1: adenine phosphoribosyltransferase (EC 2.4.2.7). Genes: EJ05DRAFT_502917 (A0A6A6VXS1)
  AMP + diphosphate = 5-phospho-alpha-D-ribose 1-diphosphate + adenine [RHEA:16609]

Sub-pathway: AMP from adenosine
Step 1 of 1: adenosine kinase (EC 2.7.1.20). Genes: EJ05DRAFT_440539 (A0A6A6W7R3)
  adenosine + ATP = AMP + ADP + H(+) [RHEA:20824]

Pathway: AMP biosynthesis via salvage pathway (purine metabolism) in Pseudovirgaria hyperparasitica.
